Assembly of the 9+0 primary cilium

Organism: Sus scrofa
Source: Reactome R-SSC-9975921

Inferred computationally, by protein orthology, from the curated human pathway; names of forms and residue numbers follow that pathway's proteins.

Parent pathway: Cilium Assembly
Sub-pathways:
- Anchoring of the basal body to the plasma membrane
- Cargo trafficking to the periciliary membrane
- Intraflagellar transport

PMID: 25047619, 22118932, 23351793, 23945166, 22389062, 20395968, 19602418, 24296415

Members (sub-pathways included) (161): A0A8W4FDA3, A0A8W4FPM4, A0A8W4FPV1, ACTR1A, AHI1, AKAP9, ALMS1, ARF4, ARL13B, ARL6, ASAP1, ATAT1, B9D1, B9D2, BBIP1, BBS1, BBS2, BBS4, BBS7, BBS9, C2CD3, CCP110, CDK1, CEP131, CEP135, CEP152, CEP162, CEP164, CEP192, CEP250, CEP290, CEP41, CEP43, CEP57, CEP63, CEP70, CEP72, CEP76, CEP78, CEP83, CEP89, CETN2, CKAP5, CLASP1, CNGA2, CNGA4, CNGB1, CNTRL, CPAP, CSNK1D, CSNK1E, DCTN1, DCTN2, DCTN3, DYNC1I2, DYNC2I1, DYNC2I2, DYNC2LI1, DYNLL1, DYNLL2, DYNLRB1, DYNLRB2, DYNLT2, DYNLT2B, DYNLT5, EXOC1, EXOC2, EXOC3, EXOC5, EXOC6, EXOC7, EXOC8, F1SRB6, FBF1, HAUS1, HAUS2, HAUS4, HAUS5, HAUS6, HAUS7, HAUS8, HDAC6, HSP90AA1, IFT122, IFT140, IFT172, IFT20, IFT22, IFT25, IFT27, IFT38, IFT43, IFT46, IFT52, IFT54, IFT56, IFT57, IFT74, IFT80, IFT81, IFT88, INPP5E, IQCB1, KIF17, KIF24, KIF3A, KIF3B, KIF3C, KIFAP3, LZTFL1, MAPRE1, MARK4, MKS1, NDE1, NEDD1, NINL, NPHP1, NPHP4, ODF2, OFD1, PAFAH1B1, PCM1, PDE6D, PKD1, PKD2, PLK1, PLK4, PPP2R1A, PRKACA, PRKAR2B, RAB11A, RAB11FIP3, RAB3IP, RAB8A, RHO, RPGRIP1L, SCLT1, SDCCAG8, SEPTIN2, SFI1, SMO, SSNA1, SSTR3, TCTN1, TCTN2, TCTN3, TMEM216, TMEM67, TNPO1, TRIP11, TTBK2, TTC21B, TTC8, TUBA1A, TUBA4A, TUBB, TUBB4B, WDR19, WDR35, YWHAE, YWHAG